A KEGG organism pathway
Organism: Celeribacter marinus (Prokaryotes > Bacteria > Alphaproteobacteria > Celeribacter)
Derived from the reference map by orthology, which does not show that the pathway is active here.

[Reaction sequence 1]
1. Acetyl-[acyl-carrier protein] + Malonyl-[acyl-carrier protein] => Acetoacetyl-[acp]. Acetyl-[acyl-carrier protein] + Malonyl-[acyl-carrier protein] <=> Acetoacetyl-[acp] + CO2 + Acyl-carrier protein (R04355, EC 2.3.1.179, 2.3.1.41). Catalysed by 3-oxoacyl-[acyl-carrier-protein] synthase I: IMCC12053_1427; 3-oxoacyl-[acyl-carrier-protein] synthase II: IMCC12053_2124.
2. Acetoacetyl-[acp] <=> (3R)-3-Hydroxybutanoyl-[acyl-carrier protein]. (3R)-3-Hydroxybutanoyl-[acyl-carrier protein] + NADP+ <=> Acetoacetyl-[acp] + NADPH + H+ (R04533, EC 1.1.1.100). Catalysed by 3-oxoacyl-[acyl-carrier protein] reductase: IMCC12053_1012, IMCC12053_2126, IMCC12053_2409, IMCC12053_332.
3. (3R)-3-Hydroxybutanoyl-[acyl-carrier protein] <=> But-2-enoyl-[acyl-carrier protein]. (3R)-3-Hydroxybutanoyl-[acyl-carrier protein] <=> But-2-enoyl-[acyl-carrier protein] + H2O (R04428, EC 4.2.1.59). Catalysed by 3-hydroxyacyl-[acyl-carrier protein] dehydratase / trans-2-decenoyl-[acyl-carrier protein] isomerase: IMCC12053_1425; 3-hydroxyacyl-[acyl-carrier-protein] dehydratase: IMCC12053_505.
4. But-2-enoyl-[acyl-carrier protein] <=> Butyryl-[acp]. Butyryl-[acp] + NAD+ <=> But-2-enoyl-[acyl-carrier protein] + NADH + H+ (R04429, EC 1.3.1.9). Catalysed by enoyl-[acyl-carrier protein] reductase I: IMCC12053_1429, IMCC12053_2144. Alternatively: Butyryl-[acp] + NADP+ <=> But-2-enoyl-[acyl-carrier protein] + NADPH + H+ (R04430, EC 1.3.1.10). Catalysed by enoyl-[acyl-carrier protein] reductase I: IMCC12053_1429, IMCC12053_2144.
5. Butyryl-[acp] + Malonyl-[acyl-carrier protein] => 3-Oxohexanoyl-[acp]. Butyryl-[acp] + Malonyl-[acyl-carrier protein] <=> 3-Oxohexanoyl-[acp] + CO2 + Acyl-carrier protein (R04952, EC 2.3.1.179, 2.3.1.41). Catalysed by 3-oxoacyl-[acyl-carrier-protein] synthase I: IMCC12053_1427; 3-oxoacyl-[acyl-carrier-protein] synthase II: IMCC12053_2124.
6. 3-Oxohexanoyl-[acp] <=> (3R)-3-Hydroxyhexanoyl-[acyl-carrier protein]. (3R)-3-Hydroxyhexanoyl-[acyl-carrier protein] + NADP+ <=> 3-Oxohexanoyl-[acp] + NADPH + H+ (R04953, EC 1.1.1.100). Catalysed by 3-oxoacyl-[acyl-carrier protein] reductase: IMCC12053_1012, IMCC12053_2126, IMCC12053_2409, IMCC12053_332.
7. (3R)-3-Hydroxyhexanoyl-[acyl-carrier protein] <=> trans-Hex-2-enoyl-[acp]. (3R)-3-Hydroxyhexanoyl-[acyl-carrier protein] <=> trans-Hex-2-enoyl-[acp] + H2O (R04954, EC 4.2.1.59). Catalysed by 3-hydroxyacyl-[acyl-carrier protein] dehydratase / trans-2-decenoyl-[acyl-carrier protein] isomerase: IMCC12053_1425; 3-hydroxyacyl-[acyl-carrier-protein] dehydratase: IMCC12053_505.
8. trans-Hex-2-enoyl-[acp] <=> Hexanoyl-[acp]. Hexanoyl-[acp] + NAD+ <=> trans-Hex-2-enoyl-[acp] + NADH + H+ (R04955, EC 1.3.1.9). Catalysed by enoyl-[acyl-carrier protein] reductase I: IMCC12053_1429, IMCC12053_2144. Alternatively: Hexanoyl-[acp] + NADP+ <=> trans-Hex-2-enoyl-[acp] + NADPH + H+ (R04956, EC 1.3.1.10). Catalysed by enoyl-[acyl-carrier protein] reductase I: IMCC12053_1429, IMCC12053_2144.
9. Hexanoyl-[acp] + Malonyl-[acyl-carrier protein] => 3-Oxooctanoyl-[acp]. Hexanoyl-[acp] + Malonyl-[acyl-carrier protein] <=> 3-Oxooctanoyl-[acp] + CO2 + Acyl-carrier protein (R04957, EC 2.3.1.179, 2.3.1.41). Catalysed by 3-oxoacyl-[acyl-carrier-protein] synthase I: IMCC12053_1427; 3-oxoacyl-[acyl-carrier-protein] synthase II: IMCC12053_2124.
10. 3-Oxooctanoyl-[acp] <=> (3R)-3-Hydroxyoctanoyl-[acyl-carrier protein]. (3R)-3-Hydroxyoctanoyl-[acyl-carrier protein] + NADP+ <=> 3-Oxooctanoyl-[acp] + NADPH + H+ (R04536, EC 1.1.1.100). Catalysed by 3-oxoacyl-[acyl-carrier protein] reductase: IMCC12053_1012, IMCC12053_2126, IMCC12053_2409, IMCC12053_332.
11. (3R)-3-Hydroxyoctanoyl-[acyl-carrier protein] <=> trans-Oct-2-enoyl-[acp]. (3R)-3-Hydroxyoctanoyl-[acyl-carrier protein] <=> trans-Oct-2-enoyl-[acp] + H2O (R04537, EC 4.2.1.59). Catalysed by 3-hydroxyacyl-[acyl-carrier protein] dehydratase / trans-2-decenoyl-[acyl-carrier protein] isomerase: IMCC12053_1425; 3-hydroxyacyl-[acyl-carrier-protein] dehydratase: IMCC12053_505.
12. trans-Oct-2-enoyl-[acp] <=> Octanoyl-[acp]. Octanoyl-[acp] + NAD+ <=> trans-Oct-2-enoyl-[acp] + NADH + H+ (R04958, EC 1.3.1.9). Catalysed by enoyl-[acyl-carrier protein] reductase I: IMCC12053_1429, IMCC12053_2144. Alternatively: Octanoyl-[acp] + NADP+ <=> trans-Oct-2-enoyl-[acp] + NADPH + H+ (R04959, EC 1.3.1.10). Catalysed by enoyl-[acyl-carrier protein] reductase I: IMCC12053_1429, IMCC12053_2144.
13. Octanoyl-[acp] + Malonyl-[acyl-carrier protein] => 3-Oxodecanoyl-[acp]. Octanoyl-[acp] + Malonyl-[acyl-carrier protein] <=> 3-Oxodecanoyl-[acp] + CO2 + Acyl-carrier protein (R04960, EC 2.3.1.179, 2.3.1.41). Catalysed by 3-oxoacyl-[acyl-carrier-protein] synthase I: IMCC12053_1427; 3-oxoacyl-[acyl-carrier-protein] synthase II: IMCC12053_2124.
14. 3-Oxodecanoyl-[acp] <=> (3R)-3-Hydroxydecanoyl-[acyl-carrier protein]. (3R)-3-Hydroxydecanoyl-[acyl-carrier protein] + NADP+ <=> 3-Oxodecanoyl-[acp] + NADPH (R04534, EC 1.1.1.100). Catalysed by 3-oxoacyl-[acyl-carrier protein] reductase: IMCC12053_1012, IMCC12053_2126, IMCC12053_2409, IMCC12053_332.
15. (3R)-3-Hydroxydecanoyl-[acyl-carrier protein] <=> trans-Dec-2-enoyl-[acp]. (3R)-3-Hydroxydecanoyl-[acyl-carrier protein] <=> trans-Dec-2-enoyl-[acp] + H2O (R04535, EC 4.2.1.59). Catalysed by 3-hydroxyacyl-[acyl-carrier protein] dehydratase / trans-2-decenoyl-[acyl-carrier protein] isomerase: IMCC12053_1425; 3-hydroxyacyl-[acyl-carrier-protein] dehydratase: IMCC12053_505.
16. trans-Dec-2-enoyl-[acp] <=> Decanoyl-[acp]. Decanoyl-[acp] + NAD+ <=> trans-Dec-2-enoyl-[acp] + NADH + H+ (R04961, EC 1.3.1.9). Catalysed by enoyl-[acyl-carrier protein] reductase I: IMCC12053_1429, IMCC12053_2144. Alternatively: Decanoyl-[acp] + NADP+ <=> trans-Dec-2-enoyl-[acp] + NADPH + H+ (R04962, EC 1.3.1.10). Catalysed by enoyl-[acyl-carrier protein] reductase I: IMCC12053_1429, IMCC12053_2144.
17. Decanoyl-[acp] + Malonyl-[acyl-carrier protein] => 3-Oxododecanoyl-[acp]. Decanoyl-[acp] + Malonyl-[acyl-carrier protein] <=> 3-Oxododecanoyl-[acp] + CO2 + Acyl-carrier protein (R04963, EC 2.3.1.179, 2.3.1.41). Catalysed by 3-oxoacyl-[acyl-carrier-protein] synthase I: IMCC12053_1427; 3-oxoacyl-[acyl-carrier-protein] synthase II: IMCC12053_2124.
18. 3-Oxododecanoyl-[acp] <=> (3R)-3-Hydroxydodecanoyl-[acyl-carrier protein]. (3R)-3-Hydroxydodecanoyl-[acyl-carrier protein] + NADP+ <=> 3-Oxododecanoyl-[acp] + NADPH + H+ (R04964, EC 1.1.1.100). Catalysed by 3-oxoacyl-[acyl-carrier protein] reductase: IMCC12053_1012, IMCC12053_2126, IMCC12053_2409, IMCC12053_332.
19. (3R)-3-Hydroxydodecanoyl-[acyl-carrier protein] <=> trans-Dodec-2-enoyl-[acp]. (3R)-3-Hydroxydodecanoyl-[acyl-carrier protein] <=> trans-Dodec-2-enoyl-[acp] + H2O (R04965, EC 4.2.1.59). Catalysed by 3-hydroxyacyl-[acyl-carrier protein] dehydratase / trans-2-decenoyl-[acyl-carrier protein] isomerase: IMCC12053_1425; 3-hydroxyacyl-[acyl-carrier-protein] dehydratase: IMCC12053_505.
20. trans-Dodec-2-enoyl-[acp] <=> Dodecanoyl-[acyl-carrier protein]. Dodecanoyl-[acyl-carrier protein] + NAD+ <=> trans-Dodec-2-enoyl-[acp] + NADH + H+ (R04724, EC 1.3.1.9). Catalysed by enoyl-[acyl-carrier protein] reductase I: IMCC12053_1429, IMCC12053_2144. Alternatively: Dodecanoyl-[acyl-carrier protein] + NADP+ <=> trans-Dodec-2-enoyl-[acp] + NADPH + H+ (R04725, EC 1.3.1.10). Catalysed by enoyl-[acyl-carrier protein] reductase I: IMCC12053_1429, IMCC12053_2144.
21. Dodecanoyl-[acyl-carrier protein] + Malonyl-[acyl-carrier protein] => 3-Oxotetradecanoyl-[acp]. Dodecanoyl-[acyl-carrier protein] + Malonyl-[acyl-carrier protein] <=> 3-Oxotetradecanoyl-[acp] + CO2 + Acyl-carrier protein (R04726, EC 2.3.1.179, 2.3.1.41). Catalysed by 3-oxoacyl-[acyl-carrier-protein] synthase I: IMCC12053_1427; 3-oxoacyl-[acyl-carrier-protein] synthase II: IMCC12053_2124.
22. 3-Oxotetradecanoyl-[acp] <=> (3R)-3-Hydroxytetradecanoyl-[acyl-carrier protein]. (3R)-3-Hydroxytetradecanoyl-[acyl-carrier protein] + NADP+ <=> 3-Oxotetradecanoyl-[acp] + NADPH + H+ (R04566, EC 1.1.1.100). Catalysed by 3-oxoacyl-[acyl-carrier protein] reductase: IMCC12053_1012, IMCC12053_2126, IMCC12053_2409, IMCC12053_332.
23. (3R)-3-Hydroxytetradecanoyl-[acyl-carrier protein] <=> trans-Tetradec-2-enoyl-[acp]. (3R)-3-Hydroxytetradecanoyl-[acyl-carrier protein] <=> trans-Tetradec-2-enoyl-[acp] + H2O (R04568, EC 4.2.1.59). Catalysed by 3-hydroxyacyl-[acyl-carrier protein] dehydratase / trans-2-decenoyl-[acyl-carrier protein] isomerase: IMCC12053_1425; 3-hydroxyacyl-[acyl-carrier-protein] dehydratase: IMCC12053_505.
24. trans-Tetradec-2-enoyl-[acp] <=> Tetradecanoyl-[acp]. Tetradecanoyl-[acp] + NAD+ <=> trans-Tetradec-2-enoyl-[acp] + NADH + H+ (R04966, EC 1.3.1.9). Catalysed by enoyl-[acyl-carrier protein] reductase I: IMCC12053_1429, IMCC12053_2144. Alternatively: Tetradecanoyl-[acp] + NADP+ <=> trans-Tetradec-2-enoyl-[acp] + NADPH + H+ (R04967, EC 1.3.1.10). Catalysed by enoyl-[acyl-carrier protein] reductase I: IMCC12053_1429, IMCC12053_2144.
25. Tetradecanoyl-[acp] + Malonyl-[acyl-carrier protein] => 3-Oxohexadecanoyl-[acp]. Tetradecanoyl-[acp] + Malonyl-[acyl-carrier protein] <=> 3-Oxohexadecanoyl-[acp] + CO2 + Acyl-carrier protein (R04968, EC 2.3.1.179, 2.3.1.41). Catalysed by 3-oxoacyl-[acyl-carrier-protein] synthase I: IMCC12053_1427; 3-oxoacyl-[acyl-carrier-protein] synthase II: IMCC12053_2124.
26. 3-Oxohexadecanoyl-[acp] <=> (3R)-3-Hydroxypalmitoyl-[acyl-carrier protein]. (3R)-3-Hydroxypalmitoyl-[acyl-carrier protein] + NADP+ <=> 3-Oxohexadecanoyl-[acp] + NADPH + H+ (R04543, EC 1.1.1.100). Catalysed by 3-oxoacyl-[acyl-carrier protein] reductase: IMCC12053_1012, IMCC12053_2126, IMCC12053_2409, IMCC12053_332.
27. (3R)-3-Hydroxypalmitoyl-[acyl-carrier protein] <=> trans-Hexadec-2-enoyl-[acp]. (3R)-3-Hydroxypalmitoyl-[acyl-carrier protein] <=> trans-Hexadec-2-enoyl-[acp] + H2O (R04544, EC 4.2.1.59). Catalysed by 3-hydroxyacyl-[acyl-carrier protein] dehydratase / trans-2-decenoyl-[acyl-carrier protein] isomerase: IMCC12053_1425; 3-hydroxyacyl-[acyl-carrier-protein] dehydratase: IMCC12053_505.
28. trans-Hexadec-2-enoyl-[acp] <=> Hexadecanoyl-[acp]. Hexadecanoyl-[acp] + NAD+ <=> trans-Hexadec-2-enoyl-[acp] + NADH + H+ (R04969, EC 1.3.1.9). Catalysed by enoyl-[acyl-carrier protein] reductase I: IMCC12053_1429, IMCC12053_2144. Alternatively: Hexadecanoyl-[acp] + NADP+ <=> trans-Hexadec-2-enoyl-[acp] + NADPH + H+ (R04970, EC 1.3.1.10). Catalysed by enoyl-[acyl-carrier protein] reductase I: IMCC12053_1429, IMCC12053_2144.

[Reaction sequence 2 (genes listed for only part of it)]
1. Acetyl-CoA <=> Malonyl-CoA. ATP + Acetyl-CoA + HCO3- <=> ADP + Orthophosphate + Malonyl-CoA (R00742, EC 6.4.1.2). Catalysed by acetyl-CoA carboxylase, biotin carboxylase subunit: IMCC12053_2193; acetyl-CoA carboxylase carboxyl transferase subunit alpha: IMCC12053_1301; acetyl-CoA carboxylase carboxyl transferase subunit beta: IMCC12053_1596; acetyl-CoA carboxylase biotin carboxyl carrier protein: IMCC12053_2192.
2. Malonyl-CoA => Malonyl-[acyl-carrier protein]. Malonyl-CoA + Acyl-carrier protein <=> CoA + Malonyl-[acyl-carrier protein] (R01626, EC 2.3.1.39). Catalysed by [acyl-carrier-protein] S-malonyltransferase: IMCC12053_2127.
3. From the substrate of step 1: Acetyl-CoA => Acetyl-[acyl-carrier protein]. Reaction R01624. No gene is listed for this step.
4. Acetyl-[acyl-carrier protein] + Malonyl-[acyl-carrier protein] => Acetoacetyl-[acp]. Reaction R04355 (IMCC12053_1427, IMCC12053_2124), as in step 1 of reaction sequence 1.
- Alternative to steps 3-4: Acetyl-CoA + Malonyl-[acyl-carrier protein] => Acetoacetyl-[acp]. Acetyl-CoA + Malonyl-[acyl-carrier protein] <=> Acetoacetyl-[acp] + CoA + CO2 (R10707, EC 2.3.1.180). Catalysed by 3-oxoacyl-[acyl-carrier-protein] synthase III: IMCC12053_296.

[Further reactions]
- Acyl-[acyl-carrier protein] + Malonyl-[acyl-carrier protein] => 3-Oxoacyl-[acyl-carrier protein]. Acyl-[acyl-carrier protein] + Malonyl-[acyl-carrier protein] <=> 3-Oxoacyl-[acyl-carrier protein] + CO2 + Acyl-carrier protein (R02768, EC 2.3.1.179, 2.3.1.41). Catalysed by 3-oxoacyl-[acyl-carrier-protein] synthase I: IMCC12053_1427; 3-oxoacyl-[acyl-carrier-protein] synthase II: IMCC12053_2124.
- 3-Oxoacyl-[acyl-carrier protein] <=> (3R)-3-Hydroxyacyl-[acyl-carrier protein]. (3R)-3-Hydroxyacyl-[acyl-carrier protein] + NADP+ <=> 3-Oxoacyl-[acyl-carrier protein] + NADPH + H+ (R02767, EC 1.1.1.100). Catalysed by 3-oxoacyl-[acyl-carrier protein] reductase: IMCC12053_1012, IMCC12053_2126, IMCC12053_2409, IMCC12053_332.
- (3R)-3-Hydroxyacyl-[acyl-carrier protein] <=> trans-2,3-Dehydroacyl-[acyl-carrier protein]. (3R)-3-Hydroxyacyl-[acyl-carrier protein] <=> trans-2,3-Dehydroacyl-[acyl-carrier protein] + H2O (R10208, EC 4.2.1.59). Catalysed by 3-hydroxyacyl-[acyl-carrier protein] dehydratase / trans-2-decenoyl-[acyl-carrier protein] isomerase: IMCC12053_1425; 3-hydroxyacyl-[acyl-carrier-protein] dehydratase: IMCC12053_505.
- trans-2,3-Dehydroacyl-[acyl-carrier protein] <=> Acyl-[acyl-carrier protein]. Acyl-[acyl-carrier protein] + NAD+ <=> trans-2,3-Dehydroacyl-[acyl-carrier protein] + NADH + H+ (R01403, EC 1.3.1.9). Catalysed by enoyl-[acyl-carrier protein] reductase I: IMCC12053_1429, IMCC12053_2144.
- trans-2,3-Dehydroacyl-[acyl-carrier protein] <=> Acyl-[acyl-carrier protein]. Acyl-[acyl-carrier protein] + NADP+ <=> trans-2,3-Dehydroacyl-[acyl-carrier protein] + NADPH + H+ (R01404, EC 1.3.1.10). Catalysed by enoyl-[acyl-carrier protein] reductase I: IMCC12053_1429, IMCC12053_2144.
- Hexadecanoyl-[acp] + Malonyl-[acyl-carrier protein] => 3-Oxostearoyl-[acp]. Hexadecanoyl-[acp] + Malonyl-[acyl-carrier protein] <=> 3-Oxostearoyl-[acp] + Acyl-carrier protein + CO2 (R07762, EC 2.3.1.179, 2.3.1.41). Catalysed by 3-oxoacyl-[acyl-carrier-protein] synthase I: IMCC12053_1427; 3-oxoacyl-[acyl-carrier-protein] synthase II: IMCC12053_2124.
- 3-Oxostearoyl-[acp] <=> (3R)-3-Hydroxyoctadecanoyl-[acyl-carrier protein]. 3-Oxostearoyl-[acp] + NADPH + H+ <=> (3R)-3-Hydroxyoctadecanoyl-[acyl-carrier protein] + NADP+ (R07763, EC 1.1.1.100). Catalysed by 3-oxoacyl-[acyl-carrier protein] reductase: IMCC12053_1012, IMCC12053_2126, IMCC12053_2409, IMCC12053_332.
- (3R)-3-Hydroxyoctadecanoyl-[acyl-carrier protein] <=> (2E)-Octadecenoyl-[acp]. (3R)-3-Hydroxyoctadecanoyl-[acyl-carrier protein] <=> (2E)-Octadecenoyl-[acp] + H2O (R07764, EC 2.3.1.-, 4.2.1.-). Catalysed by 3-hydroxyacyl-[acyl-carrier-protein] dehydratase: IMCC12053_505.
- (2E)-Octadecenoyl-[acp] <=> Octadecanoyl-[acyl-carrier protein]. (2E)-Octadecenoyl-[acp] + NADH + H+ <=> Octadecanoyl-[acyl-carrier protein] + NAD+ (R07765, EC 1.3.1.9). Catalysed by enoyl-[acyl-carrier protein] reductase I: IMCC12053_1429, IMCC12053_2144.
- trans-Dec-2-enoyl-[acp] <=> cis-Dec-3-enoyl-[acp] (R07639, EC 5.3.3.14). Catalysed by 3-hydroxyacyl-[acyl-carrier protein] dehydratase / trans-2-decenoyl-[acyl-carrier protein] isomerase: IMCC12053_1425.

[Other genes on the map]
- IMCC12053_2125: acyl carrier protein [K02078]
- IMCC12053_533: acyl carrier protein [K02078]
- IMCC12053_80: acyl carrier protein [K02078]

This pathway is Fatty acid biosynthesis - Celeribacter marinus.
KEGG pathway cmar00061
Class: Metabolism > Lipid metabolism

[Modules complete in this genome]
- Fatty acid biosynthesis, initiation (M00082)
- Fatty acid biosynthesis, elongation (M00083)
